IMP biosynthesis via salvage pathway in Egicoccus halophilus

Class: Purine metabolism. Proteins placed by automatic annotation (unreviewed entries).

Sub-pathway: IMP from hypoxanthine
Step 1 of 1: hypoxanthine phosphoribosyltransferase (EC 2.4.2.8). Genes: GCM10011354_25670 (A0A8J3EYF1)
  GMP + diphosphate = guanine + 5-phospho-alpha-D-ribose 1-diphosphate [RHEA:25424]
  IMP + diphosphate = hypoxanthine + 5-phospho-alpha-D-ribose 1-diphosphate [RHEA:17973]
